O-Antigen repeat unit biosynthesis - Providencia stuartii MRSN 2154
KEGG pathway psi00542
Organism: Providencia stuartii MRSN 2154 (Prokaryotes > Bacteria > Enterobacteria > Providencia)
Genes are placed on KEGG's reference pathway by orthology. The organism may not use every step.
Class: Metabolism > Glycan biosynthesis and metabolism

[Genes]
* S70_11640: undecaprenyl-phosphate alpha-N-acetylglucosaminyl 1-phosphate transferase [K02851; EC 2.7.8.33, 2.7.8.35]
